Cell Envelope Biosynthesis in Mycoplasma auris 15026
Subsystem of EMBL GEMs Mycoplasma auris 15026, a genome-scale metabolic model of Mycoplasma auris 15026. It holds 14 reactions.
The model file names no subsystems; reactions are grouped by the subsystem or pathway that their identifiers have in BiGG, VMH, KEGG or MetaCyc, so a group may be only a fragment of its pathway.

1. Acyl-[acyl-carrier-protein] synthetase (n-C14:0), EC 6.2.1.20
   Acyl carrier protein + ATP + Tetradecanoate (n-C14:0) => AMP + Myristoyl-ACP (n-C14:0ACP) + Diphosphate  (cytosol)

2. Acyl-[acyl-carrier-protein] synthetase  (n-C18:1)
   Acyl carrier protein + ATP + Octadecenoate (n-C18:1) => AMP + Cis-octadec-11-enoyl-[acyl-carrier protein] (n-C18:1) + Diphosphate  (cytosol)

3. Acyl-[acyl-carrier-protein] synthetase  (n-C18:0), EC 6.2.1.20
   Acyl carrier protein + ATP + Octadecanoate (n-C18:0) => AMP + Octadecanoyl-ACP (n-C18:0ACP) + Diphosphate  (cytosol)

4. Acyl-[acyl-carrier-protein] synthetase  (n-C12:0), EC 6.2.1.
   Acyl carrier protein + ATP + Dodecanoate (n-C12:0) => AMP + Dodecanoyl-ACP (n-C12:0ACP) + Diphosphate  (cytosol)

5. Fatty-acid-CoA thioesterase (hexadecanoate), EC 3.1.2.22
   H2O + Palmitoyl-CoA (n-C16:0CoA) => CoA + H+ + Hexadecanoate (n-C16:0)  (cytosol)

6. Acyl-[acyl-carrier-protein] synthetase  (n-C16:0), EC 6.2.1.20
   Acyl carrier protein + ATP + Hexadecanoate (n-C16:0) => AMP + Palmitoyl-ACP (n-C16:0ACP) + Diphosphate  (cytosol)

7. Fatty-acid-CoA ligase (tetradecenoate transport via vectoral Co-A coupling)
   ATP [cytosol] + CoA [cytosol] + H+ [periplasm] + Tetradecenoate (n-C14:1) [periplasm] => AMP [cytosol] + H+ [cytosol] + Diphosphate [cytosol] + Tetradecenoyl-CoA (n-C14:1CoA) [cytosol]

8. Fatty-acid-CoA thioesterase (tetradecenoate)
   H2O + Tetradecenoyl-CoA (n-C14:1CoA) => CoA + H+ + Tetradecenoate (n-C14:1)  (cytosol)

9. Fatty-acid-CoA ligase (hexadecenoate transport via vectoral Co-A coupling)
   ATP [cytosol] + CoA [cytosol] + H+ [periplasm] + Hexadecenoate (n-C16:1) [periplasm] => AMP [cytosol] + H+ [cytosol] + Hexadecenoyl-CoA (n-C16:1CoA) [cytosol] + Diphosphate [cytosol]

10. Fatty-acid-CoA thioesterase (hexadecenoate)
   H2O + Hexadecenoyl-CoA (n-C16:1CoA) => CoA + H+ + Hexadecenoate (n-C16:1)  (cytosol)

11. Acyl-[acyl-carrier-protein] synthetase  (n-C16:1)
   Acyl carrier protein + ATP + Hexadecenoate (n-C16:1) => AMP + Cis-hexadec-9-enoyl-[acyl-carrier protein] (n-C16:1) + Diphosphate  (cytosol)

12. Fatty-acid-CoA ligase (octadecanoate transport via vectoral Co-A coupling)
   ATP [cytosol] + CoA [cytosol] + H+ [periplasm] + Octadecanoate (n-C18:0) [periplasm] => AMP [cytosol] + H+ [cytosol] + Diphosphate [cytosol] + Stearoyl-CoA (n-C18:0CoA) [cytosol]

13. Myo-inositol 1-phosphatase, EC 3.1.3.25
   H2O + 1D-myo-Inositol 1-phosphate => Myo-Inositol + Phosphate  (cytosol)

14. PBP substrate translocator
   Undecaprenyl-diphospho-N-acetylmuramoyl-(N-acetylglucosamine)-L-ala-D-glu-meso-2,6-diaminopimeloyl-D-ala-D-ala [cytosol] <=> Undecaprenyl-diphospho-N-acetylmuramoyl-(N-acetylglucosamine)-L-ala-D-glu-meso-2,6-diaminopimeloyl-D-ala-D-ala [extracellular space]